A KEGG organism pathway
Organism: Gossypium hirsutum (upland cotton) (Eukaryotes > Plants > Eudicots > Mallow family)
Projected from a reference pathway through KEGG orthologs, so not all of it need apply to this organism.

## Reactions
Crotonoyl-CoA => (S)-3-Hydroxybutanoyl-CoA. (S)-3-Hydroxybutanoyl-CoA <=> Crotonoyl-CoA + H2O (R03026, EC 4.2.1.17). Catalysed by enoyl-CoA hydratase: 107910232, 107952046.
Acetoacetyl-CoA => Acetyl-CoA. 2 Acetyl-CoA <=> CoA + Acetoacetyl-CoA (R00238, EC 2.3.1.9). Catalysed by acetyl-CoA C-acetyltransferase: 107912464, 107924144, 107960146, 107963730.
2-Oxoadipate => (R)-2-Hydroxyglutarate. 2-Oxoadipate + Oxygen <=> (R)-2-Hydroxyglutarate + CO2 (R13011, EC 1.13.11.93). Catalysed by 2-oxoadipate dioxygenase/decarboxylase: 107919960.
L-Lysine => N6-(L-1,3-Dicarboxypropyl)-L-lysine. N6-(L-1,3-Dicarboxypropyl)-L-lysine + NADP+ + H2O <=> L-Lysine + 2-Oxoglutarate + NADPH + H+ (R00716, EC 1.5.1.8). Catalysed by alpha-aminoadipic semialdehyde synthase: 107900997, 107962841.
N6-(L-1,3-Dicarboxypropyl)-L-lysine <=> L-2-Aminoadipate 6-semialdehyde. N6-(L-1,3-Dicarboxypropyl)-L-lysine + NAD+ + H2O <=> L-Glutamate + L-2-Aminoadipate 6-semialdehyde + NADH + H+ (R02313, EC 1.5.1.9). Catalysed by alpha-aminoadipic semialdehyde synthase: 107900997, 107962841.
L-2-Aminoadipate 6-semialdehyde => L-2-Aminoadipate. L-2-Aminoadipate 6-semialdehyde + NAD+ + H2O <=> L-2-Aminoadipate + NADH + H+ (R03102, EC 1.2.1.31). Catalysed by aldehyde dehydrogenase family 7 member A1: 107900603.
L-2-Aminoadipate 6-semialdehyde => L-2-Aminoadipate. L-2-Aminoadipate 6-semialdehyde + NADP+ + H2O <=> L-2-Aminoadipate + NADPH + H+ (R03103, EC 1.2.1.31). Catalysed by aldehyde dehydrogenase family 7 member A1: 107900603.
[Dihydrolipoyllysine-residue succinyltransferase] S-glutaryldihydrolipoyllysine => Glutaryl-CoA. Glutaryl-CoA + Enzyme N6-(dihydrolipoyl)lysine <=> CoA + [Dihydrolipoyllysine-residue succinyltransferase] S-glutaryldihydrolipoyllysine (R02571, EC 2.3.1.61). Catalysed by 2-oxoglutarate dehydrogenase E2 component (dihydrolipoamide succinyltransferase): 107900586, 107903458, 107920296, 107926318, 107932777, 107962000.
Enzyme N6-(dihydrolipoyl)lysine => Enzyme N6-(lipoyl)lysine. Enzyme N6-(dihydrolipoyl)lysine + NAD+ <=> Enzyme N6-(lipoyl)lysine + NADH + H+ (R07618, EC 1.8.1.4). Catalysed by dihydrolipoyl dehydrogenase: 107888950, 107892112, 107910553, 107926533, 107943359, 107951589.
L-Pipecolate => (S)-2,3,4,5-Tetrahydropyridine-2-carboxylate. L-Pipecolate + Oxygen <=> (S)-2,3,4,5-Tetrahydropyridine-2-carboxylate + Hydrogen peroxide (R02204, EC 1.5.3.7). Catalysed by sarcosine oxidase / L-pipecolate oxidase: 107901637, 107962338.
Protein lysine => Protein N6-methyl-L-lysine. Protein lysine + S-Adenosyl-L-methionine <=> Protein N6-methyl-L-lysine + S-Adenosyl-L-homocysteine (R03875, EC 2.1.1.354, 2.1.1.355, 2.1.1.356, 2.1.1.357, 2.1.1.368, 2.1.1.369, 2.1.1.60). Catalysed by [histone H3]-lysine9 N-trimethyltransferase EHMT: 107920357, 107929106, 107929390, 107943109, 107948509, 107948568; [histone H3]-lysine4/36 N-trimethyltransferase SMYD: 107910212, 107951444; [histone H3]-lysine27 N-trimethyltransferase EZH2: 107940563, 107945999; [histone H3]-lysine36 N-dimethyltransferase SETMAR: 107913635, 121209838; calmodulin-lysine N-methyltransferase: 107909457, 107936525; [histone H3]-lysine4 N-trimethyltransferase ATXR3: 107886841, 107887775; [histone H3]-lysine9 N-dimethyltransferase: 107904391, 107935536, 107938989, 107954467, 121217937, 121223509; [histone H3]-lysine27 N-methyltransferase: 107890788, 107913598, 107950196, 121215518.
Protein N6-methyl-L-lysine => Protein N6,N6-dimethyl-L-lysine. S-Adenosyl-L-methionine + Protein N6-methyl-L-lysine <=> S-Adenosyl-L-homocysteine + Protein N6,N6-dimethyl-L-lysine (R04866, EC 2.1.1.354, 2.1.1.355, 2.1.1.356, 2.1.1.357, 2.1.1.368, 2.1.1.60). Catalysed by [histone H3]-lysine9 N-trimethyltransferase EHMT: 107920357, 107929106, 107929390, 107943109, 107948509, 107948568; [histone H3]-lysine4/36 N-trimethyltransferase SMYD: 107910212, 107951444; [histone H3]-lysine27 N-trimethyltransferase EZH2: 107940563, 107945999; [histone H3]-lysine36 N-dimethyltransferase SETMAR: 107913635, 121209838; calmodulin-lysine N-methyltransferase: 107909457, 107936525; [histone H3]-lysine4 N-trimethyltransferase ATXR3: 107886841, 107887775; [histone H3]-lysine9 N-dimethyltransferase: 107904391, 107935536, 107938989, 107954467, 121217937, 121223509.
Protein N6,N6-dimethyl-L-lysine => Protein N6,N6,N6-trimethyl-L-lysine. S-Adenosyl-L-methionine + Protein N6,N6-dimethyl-L-lysine <=> S-Adenosyl-L-homocysteine + Protein N6,N6,N6-trimethyl-L-lysine (R04867, EC 2.1.1.354, 2.1.1.355, 2.1.1.356, 2.1.1.60). Catalysed by [histone H3]-lysine9 N-trimethyltransferase EHMT: 107920357, 107929106, 107929390, 107943109, 107948509, 107948568; [histone H3]-lysine4/36 N-trimethyltransferase SMYD: 107910212, 107951444; [histone H3]-lysine27 N-trimethyltransferase EZH2: 107940563, 107945999; calmodulin-lysine N-methyltransferase: 107909457, 107936525; [histone H3]-lysine4 N-trimethyltransferase ATXR3: 107886841, 107887775.
4-Trimethylammoniobutanal => 4-Trimethylammoniobutanoate. 4-Trimethylammoniobutanal + NAD+ + H2O <=> 4-Trimethylammoniobutanoate + NADH + H+ (R03283, EC 1.2.1.3). Catalysed by aldehyde dehydrogenase (NAD+): 107901426, 107909433, 107909633, 107910383, 107935809, 107936560, 107937161, 107943995, 107944576, 107946218, 107952035, 107955587, 107958575, 107959306, 107962530, 121210958, 121211266, 121217621, 121224459; aldehyde dehydrogenase family 7 member A1: 107900603.

## Compounds on the reference map, across all species
Acetyl-CoA; 2-Oxoglutarate; Glycine; Succinate; L-Lysine; Thiamin diphosphate; Butanoyl-CoA; Acetoacetate; 2-Oxoadipate; Acetoacetyl-CoA; L-Pipecolate; 5-Aminopentanoate; N6-(L-1,3-Dicarboxypropyl)-L-lysine; (S)-2,3,4,5-Tetrahydropyridine-2-carboxylate; Carnitine; Glutarate; Glutaryl-CoA; D-Lysine; Crotonoyl-CoA; L-2-Aminoadipate; 5-Aminopentanamide; (R)-2-Hydroxyglutarate; (3S)-3,6-Diaminohexanoate; (S)-3-Hydroxybutanoyl-CoA; 4-Trimethylammoniobutanal; 4-Trimethylammoniobutanoate; (3S,5S)-3,5-Diaminohexanoate; Procollagen 5-hydroxy-L-lysine; (3S)-3-Hydroxy-N6,N6,N6-trimethyl-L-lysine; Cadaverine; Protein lysine; N6-Acetyl-L-lysine; 5-Acetamidopentanoate; (S)-2-Hydroxyglutarate; 6-Amino-2-oxohexanoate; 5-Oxopentanoate; 5-Phosphooxy-L-lysine; (S)-5-Amino-3-oxohexanoic acid; N6,N6,N6-Trimethyl-L-lysine; D-Lysopine; L-2-Aminoadipate 6-semialdehyde; Delta1-Piperideine-2-carboxylate; 5-(D-Galactosyloxy)-L-lysine-procollagen; (2R,5S)-2,5-Diaminohexanoate; L-3-Aminobutyryl-CoA; Protein N6-methyl-L-lysine; Protein N6,N6-dimethyl-L-lysine; Protein N6,N6,N6-trimethyl-L-lysine; 6-Acetamido-2-oxohexanoate; 2-Amino-5-oxohexanoate; [Dihydrolipoyllysine-residue succinyltransferase] S-glutaryldihydrolipoyllysine; 5-Aminopentanal; Enzyme N6-(lipoyl)lysine; Enzyme N6-(dihydrolipoyl)lysine; L-Hydroxylysine; 4-Carboxy-1-hydroxybutyryl-ThPP

The pathway described above: Lysine degradation - Gossypium hirsutum (upland cotton)
KEGG pathway ghi00310
Class: Metabolism > Amino acid metabolism

## Related pathways
Citrate cycle (TCA cycle); Lysine biosynthesis; Biotin metabolism
